Starch and sucrose metabolism - Acidovorax radicis
KEGG pathway arad00500
Organism: Acidovorax radicis (Prokaryotes > Bacteria > Betaproteobacteria > Acidovorax)
Derived from the reference map by orthology, which does not show that the pathway is active here.
Class: Metabolism > Carbohydrate metabolism

Reactions:
D-Glucose 1-phosphate => UDP-glucose. UTP + D-Glucose 1-phosphate <=> Diphosphate + UDP-glucose (R00289, EC 2.7.7.9). Catalysed by UTP--glucose-1-phosphate uridylyltransferase: galU (KI609_17080).
D-Glucose => D-Glucose 6-phosphate. ATP + D-Glucose <=> ADP + D-Glucose 6-phosphate (R00299, EC 2.7.1.2). Catalysed by glucokinase: glk (KI609_04150).
D-Glucose 6-phosphate <=> D-Fructose 6-phosphate (R00771, EC 5.3.1.9). Catalysed by glucose-6-phosphate isomerase: pgi (KI609_04165).
UDP-glucose + D-Glucose 6-phosphate => alpha,alpha'-Trehalose 6-phosphate. UDP-glucose + alpha-D-Glucose 6-phosphate <=> UDP + alpha,alpha'-Trehalose 6-phosphate (R02737, EC 2.4.1.15). Catalysed by trehalose 6-phosphate synthase: otsA (KI609_03040).
alpha,alpha'-Trehalose 6-phosphate => alpha,alpha-Trehalose. alpha,alpha'-Trehalose 6-phosphate + H2O <=> alpha,alpha-Trehalose + Orthophosphate (R02778, EC 3.1.3.12). Catalysed by trehalose 6-phosphate phosphatase: otsB (KI609_03050).
D-Fructose => D-Fructose 6-phosphate. ATP + D-Fructose <=> ADP + D-Fructose 6-phosphate (R00760, EC 2.7.1.4). Catalysed by fructokinase: KI609_08635, KI609_19620.
